Menaquinone biosynthesis in Saonia flava

Class: Quinol/quinone metabolism. Proteins placed by automatic annotation (unreviewed entries).

Sub-pathway: menaquinol from 1,4-dihydroxy-2-naphthoate
Step 1 of 2: 1,4-dihydroxy-2-naphthoate polyprenyltransferase (EC 2.5.1.74). Genes: menA (GGR42_000112, A0A846QRP2)
  an all-trans-polyprenyl diphosphate + 1,4-dihydroxy-2-naphthoate + H(+) = a 2-demethylmenaquinol + CO2 + diphosphate [RHEA:26478]
Step 2 of 2: demethylmenaquinone methyltransferase (EC 2.1.1.163). Genes: menG (GGR42_001239, A0A846QU79)
  a 2-demethylmenaquinol + S-adenosyl-L-methionine = a menaquinol + S-adenosyl-L-homocysteine + H(+) [RHEA:42640]

Not placed at a step:
Member: 2-succinyl-5-enolpyruvyl-6-hydroxy-3-cyclohexene-1-carboxylic-acid synthase (EC 2.2.1.9). Genes: menD (GGR42_000108, A0A846QL15)
  isochorismate + 2-oxoglutarate + H(+) = 5-enolpyruvoyl-6-hydroxy-2-succinyl-cyclohex-3-ene-1-carboxylate + CO2 [RHEA:25593]
Member: 1,4-dihydroxy-2-naphthoyl-CoA synthase (EC 4.1.3.36). Genes: menB (GGR42_000305, A0A846QU38)
  2-succinylbenzoyl-CoA + H(+) = 1,4-dihydroxy-2-naphthoyl-CoA + H2O [RHEA:26562]
